Pathway: Toluene degradation - Prochlorococcus marinus MIT 9303
KEGG pathway pmf00623
Organism: Prochlorococcus marinus MIT 9303 (Prokaryotes > Bacteria > Cyanobacteriota > Prochlorococcus)
Derived from the reference map by orthology, which does not show that the pathway is active here.
Class: Metabolism > Xenobiotics biodegradation and metabolism

[Reactions]
  3-Chloro-2-methyldienelactone => 3-Chloro-2-methylmaleylacetate. 3-Chloro-2-methyldienelactone + H2O <=> 3-Chloro-2-methylmaleylacetate (R09220, EC 3.1.1.45). Catalysed by carboxymethylenebutenolidase: P9303_10371.
  2-Chloro-5-methyl-cis-dienelactone => 2-Chloro-5-methylmaleylacetate. 2-Chloro-5-methyl-cis-dienelactone + H2O <=> 2-Chloro-5-methylmaleylacetate (R09222, EC 3.1.1.45). Catalysed by carboxymethylenebutenolidase: P9303_10371.
